Pathway: Valine, leucine and isoleucine degradation - Flavobacterium pectinovorum
KEGG pathway fpec00280
Organism: Flavobacterium pectinovorum (Prokaryotes > Bacteria > Bacteroidota > Flavobacterium)
Projected from a reference pathway through KEGG orthologs, so not all of it need apply to this organism.
Class: Metabolism > Amino acid metabolism

Propanoyl-CoA metabolism, propanoyl-CoA => succinyl-CoA (module M00741, partly present):
Step 1: Propanoyl-CoA => (S)-Methylmalonyl-CoA. Reaction R01859. No gene is listed for this step.
Step 2: (S)-Methylmalonyl-CoA <=> (R)-Methylmalonyl-CoA. (R)-Methylmalonyl-CoA <=> (S)-Methylmalonyl-CoA (R02765, EC 5.1.99.1). Catalysed by methylmalonyl-CoA/ethylmalonyl-CoA epimerase: mce (Q1W71_15605), Q1W71_19965.
Step 3: (R)-Methylmalonyl-CoA <=> Succinyl-CoA (R00833, EC 5.4.99.2). Catalysed by methylmalonyl-CoA mutase: Q1W71_11505, scpA (Q1W71_11510).

Further reactions:
- L-Leucine <=> 4-Methyl-2-oxopentanoate. L-Leucine + 2-Oxoglutarate <=> 4-Methyl-2-oxopentanoate + L-Glutamate (R01090, EC 2.6.1.42). Catalysed by branched-chain amino acid aminotransferase: Q1W71_09950, Q1W71_12675.
- 4-Methyl-2-oxopentanoate + Thiamin diphosphate => 3-Methyl-1-hydroxybutyl-ThPP. 4-Methyl-2-oxopentanoate + Thiamin diphosphate <=> 3-Methyl-1-hydroxybutyl-ThPP + CO2 (R07601, EC 1.2.4.4). Catalysed by 2-oxoisovalerate dehydrogenase E1 component: Q1W71_04775.
- 3-Methyl-1-hydroxybutyl-ThPP + Enzyme N6-(lipoyl)lysine <=> [Dihydrolipoyllysine-residue (2-methylpropanoyl)transferase] S-(3-methylbutanoyl)dihydrolipoyllysine + Thiamin diphosphate (R07602, EC 1.2.4.4). Catalysed by 2-oxoisovalerate dehydrogenase E1 component: Q1W71_04775.
- Enzyme N6-(dihydrolipoyl)lysine => Enzyme N6-(lipoyl)lysine. Enzyme N6-(dihydrolipoyl)lysine + NAD+ <=> Enzyme N6-(lipoyl)lysine + NADH + H+ (R07618, EC 1.8.1.4). Catalysed by dihydrolipoyl dehydrogenase: lpdA (Q1W71_03570), lpdA (Q1W71_09520), lpdA (Q1W71_23595).
- (S)-3-Hydroxy-3-methylglutaryl-CoA => Acetoacetate. (S)-3-Hydroxy-3-methylglutaryl-CoA <=> Acetyl-CoA + Acetoacetate (R01360, EC 4.1.3.4). Catalysed by hydroxymethylglutaryl-CoA lyase: Q1W71_24030.
- L-Leucine <=> 4-Methyl-2-oxopentanoate. L-Leucine + H2O + NAD+ <=> 4-Methyl-2-oxopentanoate + Ammonia + NADH + H+ (R01088, EC 1.4.1.9). Catalysed by leucine dehydrogenase: Q1W71_23975.
- 3-Methyl-2-oxobutanoic acid + Thiamin diphosphate => 2-Methyl-1-hydroxypropyl-ThPP. 3-Methyl-2-oxobutanoic acid + Thiamin diphosphate <=> 2-Methyl-1-hydroxypropyl-ThPP + CO2 (R07599, EC 1.2.4.4). Catalysed by 2-oxoisovalerate dehydrogenase E1 component: Q1W71_04775.
- 2-Methyl-1-hydroxypropyl-ThPP + Enzyme N6-(lipoyl)lysine <=> [Dihydrolipoyllysine-residue (2-methylpropanoyl)transferase] S-(2-methylpropanoyl)dihydrolipoyllysine + Thiamin diphosphate (R07600, EC 1.2.4.4). Catalysed by 2-oxoisovalerate dehydrogenase E1 component: Q1W71_04775.
- (S)-3-Methyl-2-oxopentanoic acid + Thiamin diphosphate => 2-Methyl-1-hydroxybutyl-ThPP. (S)-3-Methyl-2-oxopentanoic acid + Thiamin diphosphate <=> 2-Methyl-1-hydroxybutyl-ThPP + CO2 (R07603, EC 1.2.4.4). Catalysed by 2-oxoisovalerate dehydrogenase E1 component: Q1W71_04775.
- Enzyme N6-(lipoyl)lysine + 2-Methyl-1-hydroxybutyl-ThPP => [Dihydrolipoyllysine-residue (2-methylpropanoyl)transferase] S-(2-methylbutanoyl)dihydrolipoyllysine + Thiamin diphosphate. 2-Methyl-1-hydroxybutyl-ThPP + Enzyme N6-(lipoyl)lysine <=> [Dihydrolipoyllysine-residue (2-methylpropanoyl)transferase] S-(2-methylbutanoyl)dihydrolipoyllysine + Thiamin diphosphate (R07604, EC 1.2.4.4). Catalysed by 2-oxoisovalerate dehydrogenase E1 component: Q1W71_04775.
- 2-Methylacetoacetyl-CoA => Propanoyl-CoA + Acetyl-CoA. Propanoyl-CoA + Acetyl-CoA <=> CoA + 2-Methylacetoacetyl-CoA (R00927, EC 2.3.1.16). Catalysed by acetyl-CoA acyltransferase: Q1W71_09875.
- Acetyl-CoA <=> Acetoacetyl-CoA. 2 Acetyl-CoA <=> CoA + Acetoacetyl-CoA (R00238, EC 2.3.1.16, 2.3.1.9). Catalysed by acetyl-CoA C-acetyltransferase: Q1W71_02440, Q1W71_09165; acetyl-CoA acyltransferase: Q1W71_09875.
- Acetyl-CoA + Acetoacetyl-CoA => (S)-3-Hydroxy-3-methylglutaryl-CoA. (S)-3-Hydroxy-3-methylglutaryl-CoA + CoA <=> Acetyl-CoA + H2O + Acetoacetyl-CoA (R01978, EC 2.3.3.10). Catalysed by hydroxymethylglutaryl-CoA synthase: Q1W71_15700.
- (S)-Methylmalonate semialdehyde => Methylmalonate. (S)-Methylmalonate semialdehyde + NAD+ + H2O <=> Methylmalonate + NADH + H+ (R03869, EC 1.2.1.3). Catalysed by aldehyde dehydrogenase (NAD+): Q1W71_09695, Q1W71_20420.
- Acetoacetate <=> Acetoacetyl-CoA. Succinyl-CoA + Acetoacetate <=> Succinate + Acetoacetyl-CoA (R00410, EC 2.8.3.5). Catalysed by 3-oxoacid CoA-transferase subunit A: Q1W71_16825; 3-oxoacid CoA-transferase subunit B: Q1W71_16815.
- L-Valine <=> 3-Methyl-2-oxobutanoic acid. L-Valine + 2-Oxoglutarate <=> 3-Methyl-2-oxobutanoic acid + L-Glutamate (R01214, EC 2.6.1.42). Catalysed by branched-chain amino acid aminotransferase: Q1W71_09950, Q1W71_12675.
- L-Valine <=> 3-Methyl-2-oxobutanoic acid. L-Valine + H2O + NAD+ <=> 3-Methyl-2-oxobutanoic acid + Ammonia + NADH + H+ (R01434, EC 1.4.1.9). Catalysed by leucine dehydrogenase: Q1W71_23975.
- L-Isoleucine <=> (S)-3-Methyl-2-oxopentanoic acid. L-Isoleucine + 2-Oxoglutarate <=> (S)-3-Methyl-2-oxopentanoic acid + L-Glutamate (R02199, EC 2.6.1.42). Catalysed by branched-chain amino acid aminotransferase: Q1W71_09950, Q1W71_12675.
